A KEGG organism pathway
Organism: Galeopterus variegatus (Sunda flying lemur) (Eukaryotes > Animals > Mammals > Dermoptera)
Derived from the reference map by orthology, which does not show that the pathway is active here.

[Reaction sequence 1]
(1) D-Galactose <=> alpha-D-Galactose (R10619, EC 5.1.3.3). Catalysed by aldose 1-epimerase: GALM (103592537).
(2) alpha-D-Galactose => alpha-D-Galactose 1-phosphate. ATP + alpha-D-Galactose <=> ADP + alpha-D-Galactose 1-phosphate (R01092, EC 2.7.1.6). Catalysed by galactokinase: GALK1 (103585183).
(3) alpha-D-Galactose 1-phosphate + UDP-glucose <=> UDP-alpha-D-galactose + D-Glucose 1-phosphate. UDP-glucose + alpha-D-Galactose 1-phosphate <=> D-Glucose 1-phosphate + UDP-alpha-D-galactose (R00955, EC 2.7.7.12). Catalysed by UDPglucose--hexose-1-phosphate uridylyltransferase: GALT (103605690).
(4) UDP-alpha-D-galactose <=> UDP-glucose. UDP-glucose <=> UDP-alpha-D-galactose (R00291, EC 5.1.3.2). Catalysed by UDP-glucose 4-epimerase: GALE (103590699).

[Further reactions]
* D-Galactose <=> Galactitol. D-Galactose + NADH + H+ <=> Galactitol + NAD+ (R01093, EC 1.1.1.21). Catalysed by aldehyde reductase: 103601033, AKR1B1 (103601035).
* D-Tagatose 6-phosphate <=> D-Tagatose 1,6-bisphosphate. D-Tagatose 6-phosphate + ATP <=> D-Tagatose 1,6-bisphosphate + ADP (R03236, EC 2.7.1.11). Catalysed by 6-phosphofructokinase 1: PFKL (103586420), PFKP (103593933), PFKM (103603390).
* D-Tagatose 6-phosphate <=> D-Tagatose 1,6-bisphosphate. CTP + D-Tagatose 6-phosphate <=> CDP + D-Tagatose 1,6-bisphosphate (R03237, EC 2.7.1.11). Catalysed by 6-phosphofructokinase 1: PFKL, PFKP, PFKM.
* D-Tagatose 6-phosphate <=> D-Tagatose 1,6-bisphosphate. UTP + D-Tagatose 6-phosphate <=> UDP + D-Tagatose 1,6-bisphosphate (R03238, EC 2.7.1.11). Catalysed by 6-phosphofructokinase 1: PFKL, PFKP, PFKM.
* D-Tagatose 6-phosphate <=> D-Tagatose 1,6-bisphosphate. ITP + D-Tagatose 6-phosphate <=> IDP + D-Tagatose 1,6-bisphosphate (R03239, EC 2.7.1.11). Catalysed by 6-phosphofructokinase 1: PFKL, PFKP, PFKM.
* D-Galactose <=> Galactitol. D-Galactose + NADPH + H+ <=> Galactitol + NADP+ (R01095, EC 1.1.1.21). Catalysed by aldehyde reductase: 103601033, AKR1B1.
* UDP-alpha-D-galactose => Lactose. UDP-alpha-D-galactose + D-Glucose <=> UDP + Lactose (R00503, EC 2.4.1.22). Catalysed by alpha-lactalbumin: LALBA (103588867); beta-1,4-galactosyltransferase 1: B4GALT1 (103606522); beta-1,4-galactosyltransferase 2: B4GALT2 (103588643).
* Lactose => alpha-D-Glucose + D-Galactose. Lactose + H2O <=> alpha-D-Glucose + D-Galactose (R01678, EC 3.2.1.108, 3.2.1.23). Catalysed by lactase-phlorizin hydrolase: LCT (103610021); beta-galactosidase: GLB1 (103594811).
* alpha-D-Glucose <=> alpha-D-Glucose 6-phosphate. ATP + alpha-D-Glucose <=> ADP + alpha-D-Glucose 6-phosphate (R01786, EC 2.7.1.1, 2.7.1.2). Catalysed by hexokinase: HK3 (103593106), HK1 (103603194), HKDC1 (103603195), HK2 (103606289); glucokinase: GCK (103592964).
* alpha-D-Glucose 6-phosphate <=> alpha-D-Glucose. alpha-D-Glucose 6-phosphate + H2O <=> alpha-D-Glucose + Orthophosphate (R01788, EC 3.1.3.9). Catalysed by glucose-6-phosphatase: G6PC1 (103589859), G6PC3 (103591839), G6PC2 (103605361).
* alpha-D-Galactosyl-(1->3)-1D-myo-inositol <=> D-Galactose + myo-Inositol. alpha-D-Galactosyl-(1->3)-1D-myo-inositol + H2O <=> myo-Inositol + D-Galactose (R01194, EC 3.2.1.22). Catalysed by alpha-galactosidase: GLA (103600399).
* Raffinose => Sucrose. Raffinose + H2O <=> D-Galactose + Sucrose (R01103, EC 3.2.1.22). Catalysed by alpha-galactosidase: GLA.
* Sucrose => D-Glucose + D-Fructose. Sucrose + H2O <=> D-Fructose + D-Glucose (R00801, EC 3.2.1.10, 3.2.1.20, 3.2.1.48). Catalysed by alpha-glucosidase: 103588492; sucrase-isomaltase: SI (103597531); maltase-glucoamylase: MGAM (103598901), 103598903; lysosomal alpha-glucosidase: GAA (103595227); neutral alpha-glucosidase C: 103600906, 103603235.
* Melibiose => D-Galactose + D-Glucose. Melibiose + H2O <=> D-Galactose + D-Glucose (R01101, EC 3.2.1.22). Catalysed by alpha-galactosidase: GLA.
* Stachyose => D-Galactose + Raffinose. Stachyose + H2O <=> Raffinose + D-Galactose (R03634, EC 3.2.1.22). Catalysed by alpha-galactosidase: GLA.
* D-Gal alpha 1->6D-Gal alpha 1->6D-Glucose => Melibiose + D-Galactose. D-Gal alpha 1->6D-Gal alpha 1->6D-Glucose + H2O <=> D-Galactose + Melibiose (R05549, EC 3.2.1.22). Catalysed by alpha-galactosidase: GLA.
* D-Glucose 1-phosphate <=> UDP-glucose. UTP + D-Glucose 1-phosphate <=> Diphosphate + UDP-glucose (R00289, EC 2.7.7.9). Catalysed by UTP--glucose-1-phosphate uridylyltransferase: UGP2 (103610180).
* D-Glucose 1-phosphate <=> alpha-D-Glucose 6-phosphate (R00959, EC 5.4.2.2). Catalysed by phosphoglucomutase: 103591934; phosphoglucomutase / phosphopentomutase: PGM2 (103601930).
* 3-beta-D-Galactosyl-sn-glycerol <=> Glycerol + D-Galactose. 3-beta-D-Galactosyl-sn-glycerol + H2O <=> D-Galactose + Glycerol (R01104, EC 3.2.1.22). Catalysed by alpha-galactosidase: GLA.
* Epimelibiose <=> D-Mannose + D-Galactose. Epimelibiose + H2O <=> D-Mannose + D-Galactose (R01329, EC 3.2.1.22). Catalysed by alpha-galactosidase: GLA.
* Melibiitol <=> D-Sorbitol + D-Galactose. Melibiitol + H2O <=> D-Sorbitol + D-Galactose (R02926, EC 3.2.1.22). Catalysed by alpha-galactosidase: GLA.

[Compounds on the reference map, across all species]
UDP-glucose; D-Glucose; UDP-alpha-D-galactose; D-Fructose 6-phosphate; Sucrose; D-Fructose; D-Glucose 1-phosphate; Glycerone phosphate; Glycerol; D-Glyceraldehyde 3-phosphate; D-Galactose; myo-Inositol; D-Mannose; Lactose; alpha-D-Glucose; alpha-D-Galactose 1-phosphate; Raffinose; D-Glyceraldehyde; alpha-D-Glucose 6-phosphate; D-Sorbitol; D-Tagatose; D-Galactonate; alpha-D-Galactose; D-Tagatose 6-phosphate; D-Galactose 6-phosphate; N-Acetyl-D-galactosamine; 2-Dehydro-3-deoxy-D-galactonate; alpha-D-Galactosyl-(1->3)-1D-myo-inositol; 2-Dehydro-3-deoxy-6-phospho-D-galactonate; Stachyose; Galactitol; D-Galactosamine; D-Galactono-1,5-lactone; D-Galactono-1,4-lactone; UDP-alpha-D-galactofuranose; D-Tagatose 1,6-bisphosphate; Lactose 6'-phosphate; Melibiitol; Epimelibiose; 3-beta-D-Galactosyl-sn-glycerol; Melibiose; D-Gal alpha 1->6D-Gal alpha 1->6D-Glucose; Galactan; Galactitol 1-phosphate; N-Acetyl-D-galactosamine 6-phosphate; D-Galactosamine 6-phosphate

The pathway described above: Galactose metabolism - Galeopterus variegatus (Sunda flying lemur)
KEGG pathway gvr00052
Class: Metabolism > Carbohydrate metabolism

[Modules complete in this genome]
* Galactose degradation, Leloir pathway, galactose => alpha-D-glucose-1P (M00632)
* UDP-Gal biosynthesis, Gal => UDP-Gal (M00554)

[Related pathways]
* Glycolysis / Gluconeogenesis; Pentose phosphate pathway; Pentose and glucuronate interconversions; Fructose and mannose metabolism; Amino sugar and nucleotide sugar metabolism
